7-cyano-7-deazaguanine biosynthesis in Brucella daejeonensis

Class: Purine metabolism. Proteins placed by automatic annotation (unreviewed entries).

Member: 6-carboxytetrahydropterin synthase (EC 4.1.2.50). Genes: FHS76_000446 (A0A7W9AU36)
  7,8-dihydroneopterin 3'-triphosphate + H2O = 6-carboxy-5,6,7,8-tetrahydropterin + triphosphate + acetaldehyde + 2 H(+) [RHEA:27966]
Member: 7-carboxy-7-deazaguanine synthase (EC 4.3.99.3). Genes: queE (FHS76_000445, A0A7W9AU47)
  6-carboxy-5,6,7,8-tetrahydropterin + H(+) = 7-carboxy-7-carbaguanine + NH4(+) [RHEA:27974]
Member: 7-cyano-7-deazaguanine synthase (EC 6.3.4.20). Genes: queC (FHS76_000447, A0A7W9AUM4)
  7-carboxy-7-carbaguanine + NH4(+) + 2 ATP = 7-cyano-7-carbaguanine + 2 AMP + 2 diphosphate + 2 H(+) [RHEA:27982]
